Pathway: Biotin metabolism - Clostridium sporogenes
KEGG pathway cld00780
Organism: Clostridium sporogenes (Prokaryotes > Bacteria > Clostridia > Clostridium)
Derived from the reference map by orthology, which does not show that the pathway is active here.
Class: Metabolism > Metabolism of cofactors and vitamins

Pimeloyl-ACP biosynthesis, BioC-BioH pathway, malonyl-ACP => pimeloyl-ACP (module M00572, partly present):
Step 1: Malonyl-[acyl-carrier protein] => Malonyl-[acp] methyl ester. Reaction R09543. No gene is listed for this step.
Step 2: Malonyl-[acp] methyl ester => 3-Ketoglutaryl-[acp] methyl ester. Malonyl-[acp] methyl ester + Malonyl-[acyl-carrier protein] <=> 3-Ketoglutaryl-[acp] methyl ester + CO2 + Acyl-carrier protein (R10115, EC 2.3.1.179). Catalysed by 3-oxoacyl-[acyl-carrier-protein] synthase II: fabF (CLSPO_c37830).
Step 3: 3-Ketoglutaryl-[acp] methyl ester => 3-Hydroxyglutaryl-[acp] methyl ester. 3-Ketoglutaryl-[acp] methyl ester + NADPH + H+ <=> 3-Hydroxyglutaryl-[acp] methyl ester + NADP+ (R10116, EC 1.1.1.100). Catalysed by 3-oxoacyl-[acyl-carrier protein] reductase: fabG1 (CLSPO_c05400), fabG2 (CLSPO_c37840).
Step 4: 3-Hydroxyglutaryl-[acp] methyl ester => Enoylglutaryl-[acp] methyl ester. 3-Hydroxyglutaryl-[acp] methyl ester <=> Enoylglutaryl-[acp] methyl ester + H2O (R10117, EC 4.2.1.59). Catalysed by 3-hydroxyacyl-[acyl-carrier-protein] dehydratase: fabZ (CLSPO_c37810).
Step 5: Enoylglutaryl-[acp] methyl ester => Glutaryl-[acp] methyl ester. Reaction R10118. No gene is listed for this step.
Step 6: Glutaryl-[acp] methyl ester => 3-Ketopimeloyl-[acp] methyl ester. Glutaryl-[acp] methyl ester + Malonyl-[acyl-carrier protein] <=> 3-Ketopimeloyl-[acp] methyl ester + CO2 + Acyl-carrier protein (R10119, EC 2.3.1.179). Catalysed by 3-oxoacyl-[acyl-carrier-protein] synthase II: fabF.
Step 7: 3-Ketopimeloyl-[acp] methyl ester => 3-Hydroxypimeloyl-[acp] methyl ester. 3-Ketopimeloyl-[acp] methyl ester + NADPH + H+ <=> 3-Hydroxypimeloyl-[acp] methyl ester + NADP+ (R10120, EC 1.1.1.100). Catalysed by 3-oxoacyl-[acyl-carrier protein] reductase: fabG1, fabG2.
Step 8: 3-Hydroxypimeloyl-[acp] methyl ester => Enoylpimeloyl-[acp] methyl ester. 3-Hydroxypimeloyl-[acp] methyl ester <=> Enoylpimeloyl-[acp] methyl ester + H2O (R10121, EC 4.2.1.59). Catalysed by 3-hydroxyacyl-[acyl-carrier-protein] dehydratase: fabZ.
Step 9: Enoylpimeloyl-[acp] methyl ester => Pimeloyl-[acyl-carrier protein] methyl ester. Reaction R10122. No gene is listed for this step.
Step 10: Pimeloyl-[acyl-carrier protein] methyl ester => Pimeloyl-[acyl-carrier protein]. Reaction R09725. No gene is listed for this step.

Further reactions:
7,8-Diaminononanoate => Dethiobiotin. ATP + 7,8-Diaminononanoate + CO2 <=> ADP + Orthophosphate + Dethiobiotin (R03182, EC 6.3.3.3). Catalysed by dethiobiotin synthetase: bioD (CLSPO_c23220).
Dethiobiotin => Biotin. Dethiobiotin + Sulfur donor + 2 S-Adenosyl-L-methionine + 2 e- + 2 H+ <=> Biotin + 2 L-Methionine + 2 5'-Deoxyadenosine (R01078, EC 2.8.1.6). Catalysed by biotin synthase: bioB (CLSPO_c23230), hydE (CLSPO_c37650).
8-Amino-7-(carboxyamino)nonanoate => Dethiobiotin. 8-Amino-7-(carboxyamino)nonanoate + ATP <=> Dethiobiotin + ADP + Orthophosphate (R12934, EC 6.3.3.3). Catalysed by dethiobiotin synthetase: bioD.
Biotin => Biotinyl-5'-AMP. ATP + Biotin <=> Diphosphate + Biotinyl-5'-AMP (R01074, EC 6.3.4.15). Catalysed by BirA family transcriptional regulator, biotin operon repressor / biotin---[acetyl-CoA-carboxylase] ligase: birA (CLSPO_c11230).
Biotinyl-5'-AMP => Holo-[carboxylase]. Biotinyl-5'-AMP + Apo-[carboxylase] <=> AMP + Holo-[carboxylase] (R05145, EC 6.3.4.15). Catalysed by BirA family transcriptional regulator, biotin operon repressor / biotin---[acetyl-CoA-carboxylase] ligase: birA.
